A KEGG organism pathway
Organism: Ochotona princeps (American pika) (Eukaryotes > Animals > Mammals > Lagomorpha)
Genes are placed on KEGG's reference pathway by orthology. The organism may not use every step.

## Interactions and regulation (reference wiring, genes placed by orthology)
  Key: -> activation, -| inhibition, => induced expression, =| repressed expression, --- binding, -+- dissociation, ..> indirect effect, -/- lost interaction, ... state change.
  TGFB1 group (TGFB1, TGFB2, TGFB3, 101529904 [TGFB1]) -> the complex of TGFBR1 + TGFBR2
  TGFBR1 -> SMAD3 (phosphorylation)
  SMAD3 ... SMAD3
  SMAD3 => CDKN1A
  MAPK8/MAPK9/MAPK10 -> SMAD3 (phosphorylation)
  SMAD3 => MYC
  EGR2/EGR3 => FASLG
  EGR2/EGR3 --- CREBBP/EP300
  NFKB1 -| NFKB1/RELA
  NFKB1/RELA => MMP9; BCL2
  NFKB1/RELA -+- NFKBIA
  FASLG -> FAS
  FAS -> FADD
  FADD -> the complex of CASP8 + CASP10
  the complex of CASP8 + CASP10 -> BID; CASP3
  PIK3CA group (PIK3CA, PIK3CB, PIK3CD, PIK3R1, PIK3R3, PIK3R2) -> AKT1/AKT3/AKT2 (phosphorylation, indirect effect)
  AKT1/AKT3/AKT2 -> CHUK/IKBKB/IKBKG (phosphorylation)
  AKT1/AKT3/AKT2 -| BAD (phosphorylation)
  CHUK/IKBKB/IKBKG -> NFKBIA
  TP53 => BAX; FAS; CDKN1A
  CDKN1A -| the complex of CCNE2/CCNE1/101522364 [CCNE] + CDK2; the complex of CDK2 + CCNA1/CCNA2
  the complex of CCNE2/CCNE1/101522364 [CCNE] + CDK2 -> RB1
  RB1 -+- E2F1/E2F2/E2F3
  BCL2 -| BAX
  APAF1 -> CASP9
  APAF1 --- 101519014 [CYC] group (101519014 [CYC], 101526617 [CYC], 101527226 [CYC], 105941493 [CYC], 105941968 [CYC])
  CASP9 -> CASP3
  BIRC5 -| CASP9; CASP3
  ATP6AP1/101528202 [ATPeVS1] --- PRKCA/PRKCB/PRKCG
  CCNE2/CCNE1/101522364 [CCNE] -+- RB1
  JAK1 group (JAK1, JAK2, JAK3, TYK2) -> STAT1 group (STAT1, STAT2, STAT4, STAT5A, STAT6, 101518842 [STAT5B]); STAT3 (phosphorylation)
  MAPK8/MAPK9/MAPK10 -> JUN; SMAD4
  NFATC1 group (NFATC1, NFATC2, NFATC3, NFATC4) => TNF
  Calcium cation -> PTK2B
  PTK2B -> SRC
  SRC -> GRB2
  GRB2 -> SOS2/SOS1
  SOS2/SOS1 -> HRAS/KRAS/NRAS
  HRAS/KRAS/NRAS -> ARAF/BRAF/RAF1; MAP3K1
  ARAF/BRAF/RAF1 -> MAP2K1/MAP2K2/105942099 [MAP2K2] (phosphorylation)
  MAP2K1/MAP2K2/105942099 [MAP2K2] -> MAPK3/101525427 [ERK] (phosphorylation)
  MAPK3/101525427 [ERK] -> CREB1 group (CREB1, CREB3L4, CREB3L2, CREB3L1, CREB3, CREB3L3, ATF2, ATF4, CREB5, ATF6B) (phosphorylation, indirect effect)
  PRKCA/PRKCB/PRKCG -> ARAF/BRAF/RAF1
  NFKBIA -+- NFKB1/RELA
  the complex of CREB1 group + ATF2 => CXCL8; 101526626 [PCNA]/101536651 [PCNA]
  JUN/FOS => MMP9
  TLR2 -> the complex of MYD88 + TIRAP
  the complex of MYD88 + TIRAP -> the complex of IRAK1 + IRAK4
  the complex of IRAK1 + IRAK4 -> TIRAP
  NFKB1/RELA => TNF; IL6
  IRAK4 -> TLR4; TRAF6
  TLR4 -> 101535341 [TIRP]
  101535341 [TIRP] -> TICAM1
  TICAM1 -> TRAF3
  TRAF3 -> TBK1
  TRAF6 -> TAB1
  TLR3 -> TICAM1
  MAP3K7 -> CHUK/IKBKB/IKBKG; MAP2K1/MAP2K2/105942099 [MAP2K2]; MAP2K3/MAP2K6; MAP2K4/MAP2K7 (phosphorylation)
  CHUK/IKBKB/IKBKG phosphorylates NFKBIA
  MAP2K3/MAP2K6 -> MAPK11 group (MAPK11, MAPK12, MAPK14, MAPK13) (phosphorylation)
  MAPK11 group -> MAPK8 group (MAPK8, MAPK9, MAPK10, JUN)
  MAP2K1/MAP2K2/105942099 [MAP2K2] -> MAPK11 group; MAPK8/MAPK9/MAPK10 (phosphorylation)
  MAPK8/MAPK9/MAPK10 -> SRC
  MAPK8/MAPK9/MAPK10 -> MAPK8 group (phosphorylation)
  RIGI -> MAVS
  MAVS -> TRAF3
  IFIH1 -> MAVS
  the complex of STAT1 + STAT2 => MYD88
  the complex of TBK1 + IKBKE -> IRF3/IRF7 (phosphorylation)
  IRF3/IRF7 => 101532843 [IFNA]/101533081 [IFNA]; IFNB1

## Genes
  CDK2 (101516195): cyclin-dependent kinase 2 isoform X1 [K02206; EC 2.7.11.22]
  VDAC3 (101516372): voltage-dependent anion-selective channel protein 3 isoform X2 [K15041]
  TGFB2 (101516556): transforming growth factor beta-2 proprotein isoform X1 [K13376]
  IKBKB (101517015): inhibitor of nuclear factor kappa-B kinase subunit beta isoform X1 [K07209; EC 2.7.11.10]
  SRC (101517070): proto-oncogene tyrosine-protein kinase Src isoform X2 [K05704; EC 2.7.10.2]
  CREBBP (101517073): CREB-binding protein isoform X1 [K04498; EC 2.3.1.48]
  APAF1 (101517311): LOW QUALITY PROTEIN: apoptotic protease-activating factor 1 [K02084]
  MAP2K4 (101517343): dual specificity mitogen-activated protein kinase kinase 4 isoform X1 [K04430; EC 2.7.12.2]
  ATF6B (101517365): cyclic AMP-dependent transcription factor ATF-6 beta isoform X1 [K09049]
  BCL2 (101517543): apoptosis regulator Bcl-2 [K02161]
  RB1 (101517612): retinoblastoma-associated protein [K06618]
  BAX (101517703): apoptosis regulator BAX [K02159]
  TAB2 (101517735): TGF-beta-activated kinase 1 and MAP3K7-binding protein 2 [K04404]
  MAP2K3 (101517788): dual specificity mitogen-activated protein kinase kinase 3 [K04432; EC 2.7.12.2]
  PIK3R1 (101517982): phosphatidylinositol 3-kinase regulatory subunit alpha isoform X1 [K02649]
  JAK2 (101518245): tyrosine-protein kinase JAK2 [K04447; EC 2.7.10.2]
  TRAF6 (101518298): TNF receptor-associated factor 6 [K03175; EC 2.3.2.27]
  DDB1 (101518442): DNA damage-binding protein 1 [K10610]
  MAPK8 (101518695): mitogen-activated protein kinase 8 [K04440; EC 2.7.11.24]
  EP300 (101518802): histone acetyltransferase p300 isoform X1 [K04498; EC 2.3.1.48]
  MAP2K7 (101518825): dual specificity mitogen-activated protein kinase kinase 7 isoform X1 [K04431; EC 2.7.12.2]
  101518842: signal transducer and activator of transcription 5B [K11224]
  NFATC1 (101518851): nuclear factor of activated T-cells, cytoplasmic 1 [K04446]
  101519014: cytochrome c [K08738]
  AKT1 (101519021): RAC-alpha serine/threonine-protein kinase [K04456; EC 2.7.11.1]
  IRF7 (101519172): interferon regulatory factor 7 [K09447]
  STAT5A (101519331): signal transducer and activator of transcription 5A [K11223]
  PIK3CA (101519449): phosphatidylinositol 4,5-bisphosphate 3-kinase catalytic subunit alpha isoform [K00922; EC 2.7.1.153]
  YWHAQ (101519504): 14-3-3 protein theta [K16197]
  TAB1 (101519619): TGF-beta-activated kinase 1 and MAP3K7-binding protein 1 [K04403]
  SLC10A1 (101519679): sodium/bile acid cotransporter [K14341]
  MAP2K6 (101519949): dual specificity mitogen-activated protein kinase kinase 6 [K04433; EC 2.7.12.2]
  HSPG2 (101520034): basement membrane-specific heparan sulfate proteoglycan core protein [K06255]
  CASP10 (101520873): caspase-10 [K04400; EC 3.4.22.63]
  CCNE2 (101520975): G1/S-specific cyclin-E2 [K06626]
  TYK2 (101521104): non-receptor tyrosine-protein kinase TYK2 [K11219; EC 2.7.10.2]
  EGR3 (101521165): early growth response protein 3 isoform X1 [K12497]
  ATF4 (101521567): cyclic AMP-dependent transcription factor ATF-4 [K04374]
  FADD (101521668): FAS-associated death domain protein [K02373]
  JUN (101521685): transcription factor AP-1 [K04448]
  CASP8 (101521762): caspase-8 [K04398; EC 3.4.22.61]
  IFIH1 (101522167): interferon-induced helicase C domain-containing protein 1 [K12647; EC 5.6.2.6]
  MYC (101522285): myc proto-oncogene protein [K04377]
  BIRC5 (101522332): baculoviral IAP repeat-containing protein 5 [K08731]
  101522364: G1/S-specific cyclin-E2-like [K06626]
  CDKN1A (101522490): cyclin-dependent kinase inhibitor 1 [K06625]
  STAT6 (101522542): signal transducer and activator of transcription 6 [K11225]
  TRAF3 (101522714): TNF receptor-associated factor 3 isoform X1 [K03174]
  DDX3X (101522803): ATP-dependent RNA helicase DDX3X isoform X1 [K11594; EC 5.6.2.7]
  YWHAZ (101523417): 14-3-3 protein zeta/delta isoform X1 [K16197]
  PRKCB (101523439): protein kinase C beta type isoform X1 [K19662; EC 2.7.11.13]
  CREB3L4 (101523446): cyclic AMP-responsive element-binding protein 3-like protein 4 isoform X1 [K09048]
  IRAK1 (101523491): interleukin-1 receptor-associated kinase 1 [K04730; EC 2.7.11.1]
  PRKCA (101523549): protein kinase C alpha type [K02677; EC 2.7.11.13]
  TLR2 (101523730): toll-like receptor 2 [K10159]
  MYD88 (101524248): myeloid differentiation primary response protein MyD88 isoform X2 [K04729]
  MAPK11 (101524339): mitogen-activated protein kinase 11 [K04441; EC 2.7.11.24]
  NRAS (101524465): GTPase NRas [K07828]
  MAPK12 (101524571): mitogen-activated protein kinase 12 isoform X1 [K04441; EC 2.7.11.24]
  TBK1 (101524697): serine/threonine-protein kinase TBK1 [K05410; EC 2.7.11.10]
  RIGI (101524783): antiviral innate immune response receptor RIG-I isoform X1 [K12646; EC 5.6.2.6]
  CCNE1 (101524825): G1/S-specific cyclin-E1 [K06626]
  MAPK9 (101524844): mitogen-activated protein kinase 9 isoform X1 [K04440; EC 2.7.11.24]
  TGFB3 (101525102): transforming growth factor beta-3 proprotein [K13377]
  MAPK14 (101525120): mitogen-activated protein kinase 14 isoform X1 [K04441; EC 2.7.11.24]
  SOS2 (101525349): son of sevenless homolog 2 isoform X1 [K03099]
  101525427: mitogen-activated protein kinase 1 [K04371; EC 2.7.11.24]
  STAT1 (101525476): signal transducer and activator of transcription 1-alpha/beta [K11220]
  TNF (101525561): tumor necrosis factor isoform X2 [K03156]
  SMAD4 (101525575): mothers against decapentaplegic homolog 4 isoform X1 [K04501]
  MAPK13 (101525684): mitogen-activated protein kinase 13 [K04441; EC 2.7.11.24]
  AKT3 (101525801): RAC-gamma serine/threonine-protein kinase isoform X1 [K04456; EC 2.7.11.1]
  NFATC2 (101525829): LOW QUALITY PROTEIN: nuclear factor of activated T-cells, cytoplasmic 2 [K17332]
  FOS (101526067): proto-oncogene c-Fos isoform X1 [K04379]
  YWHAB (101526073): 14-3-3 protein beta/alpha [K16197]
  ATF2 (101526116): cyclic AMP-dependent transcription factor ATF-2 isoform X1 [K04450]
  BRAF (101526188): serine/threonine-protein kinase B-raf isoform X2 [K04365; EC 2.7.11.1]
  PTK2B (101526211): protein-tyrosine kinase 2-beta isoform X1 [K05871; EC 2.7.10.2]
  CASP9 (101526499): caspase-9 [K04399; EC 3.4.22.62]
  101526617: cytochrome c [K08738]
  101526626: proliferating cell nuclear antigen [K04802]
  ATP6AP1 (101526854): V-type proton ATPase subunit S1 [K03662]
  IRAK4 (101526929): interleukin-1 receptor-associated kinase 4 [K04733; EC 2.7.11.1]
  JAK3 (101527090): tyrosine-protein kinase JAK3 [K11218; EC 2.7.10.2]
  101527226: cytochrome c [K08738]
  CCNA1 (101527767): cyclin-A1 [K06627]
  NFATC4 (101527799): nuclear factor of activated T-cells, cytoplasmic 4 isoform X1 [K17334]
  TLR3 (101527867): toll-like receptor 3 [K05401]
  DDB2 (101527969): DNA damage-binding protein 2 [K10140]
  PIK3R3 (101528030): phosphatidylinositol 3-kinase regulatory subunit gamma isoform X1 [K02649]
  101528202: V-type H+-transporting ATPase S1 subunit [K03662]
  FASLG (101528266): tumor necrosis factor ligand superfamily member 6 [K04389]
  STAT3 (101528287): signal transducer and activator of transcription 3 isoform X2 [K04692]
  TP53 (101528346): cellular tumor antigen p53 [K04451]
  E2F2 (101528728): transcription factor E2F2 [K09389]
  IRF3 (101528748): interferon regulatory factor 3 [K05411]
  MAP3K1 (101528866): mitogen-activated protein kinase kinase kinase 1 [K04416; EC 2.7.11.25]
  FAS (101528938): tumor necrosis factor receptor superfamily member 6 [K04390]
  STAT4 (101529407): signal transducer and activator of transcription 4 isoform X1 [K11222]
  MAP2K2 (101529486): dual specificity mitogen-activated protein kinase kinase 2 [K04369; EC 2.7.12.2]
  IKBKE (101529588): inhibitor of nuclear factor kappa-B kinase subunit epsilon [K07211; EC 2.7.11.10]
  E2F1 (101529862): transcription factor E2F1 [K17454]
  ARAF (101529871): serine/threonine-protein kinase A-Raf [K08845; EC 2.7.11.1]
  101529904: transforming growth factor beta-1 proprotein-like [K13375]
  RELA (101530066): transcription factor p65 [K04735]
  BID (101530204): LOW QUALITY PROTEIN: BH3-interacting domain death agonist [K04726]
  TICAM1 (101530235): TIR domain-containing adapter molecule 1 [K05842]
  ELK1 (101530378): ETS domain-containing protein Elk-1 [K04375]
  MAPK3 (101530701): mitogen-activated protein kinase 3 isoform X1 [K04371; EC 2.7.11.24]
  GRB2 (101531037): growth factor receptor-bound protein 2 isoform X1 [K04364]
  CCNA2 (101531289): cyclin-A2 isoform X1 [K06627]
  IL6 (101531329): interleukin-6 precursor [K05405]
  MAPK10 (101531453): mitogen-activated protein kinase 10 isoform X1 [K04440; EC 2.7.11.24]
  NFKB1 (101531611): LOW QUALITY PROTEIN: nuclear factor NF-kappa-B p105 subunit [K02580]
  HRAS (101531636): GTPase HRas [K02833]
  CASP3 (101531640): caspase-3 isoform X1 [K02187; EC 3.4.22.56]
  CREB3L2 (101531761): cyclic AMP-responsive element-binding protein 3-like protein 2 [K09048]
  EGR2 (101531884): E3 SUMO-protein ligase EGR2 isoform X2 [K12496]
  PIK3R2 (101532354): phosphatidylinositol 3-kinase regulatory subunit beta [K02649]
  CREB1 (101532574): cyclic AMP-responsive element-binding protein 1 isoform X1 [K05870]
  CREB3L1 (101532689): cyclic AMP-responsive element-binding protein 3-like protein 1 [K09048]
  101532843: interferon alpha [K05414]
  CREB3 (101532921): cyclic AMP-responsive element-binding protein 3 [K09048]
  MMP9 (101532937): matrix metalloproteinase-9 [K01403; EC 3.4.24.35]
  SMAD3 (101532983): mothers against decapentaplegic homolog 3 isoform X1 [K23605]
  PIK3CB (101533024): phosphatidylinositol 4,5-bisphosphate 3-kinase catalytic subunit beta isoform [K00922; EC 2.7.1.153]
  101533081: interferon alpha [K05414]
  TGFBR1 (101533160): TGF-beta receptor type-1 [K04674; EC 2.7.11.30]
  AKT2 (101533296): RAC-beta serine/threonine-protein kinase [K04456; EC 2.7.11.1]
  IFNB1 (101533318): interferon beta [K05415]
  CREB3L3 (101533371): cyclic AMP-responsive element-binding protein 3-like protein 3 [K09048]
  TGFB1 (101533379): transforming growth factor beta-1 proprotein [K13375]
  MAP2K1 (101533612): dual specificity mitogen-activated protein kinase kinase 1 [K04368; EC 2.7.12.2]
  MAVS (101533668): mitochondrial antiviral-signaling protein [K12648]
  MAP3K7 (101533713): mitogen-activated protein kinase kinase kinase 7 isoform X1 [K04427; EC 2.7.11.25]
  PIK3CD (101533851): phosphatidylinositol 4,5-bisphosphate 3-kinase catalytic subunit delta isoform isoform X3 [K00922; EC 2.7.1.153]
  KRAS (101534080): GTPase KRas isoform X1 [K07827]
  RAF1 (101534290): RAF proto-oncogene serine/threonine-protein kinase isoform X2 [K04366; EC 2.7.11.1]
  BAD (101534340): bcl2-associated agonist of cell death [K02158]
  CREB5 (101534608): cyclic AMP-responsive element-binding protein 5 isoform X1 [K09047]
  SOS1 (101534610): son of sevenless homolog 1 isoform X1 [K03099]
  PRKCG (101534827): protein kinase C gamma type isoform X1 [K19663; EC 2.7.11.13]
  TGFBR2 (101534968): TGF-beta receptor type-2 isoform X1 [K04388; EC 2.7.11.30]
  JAK1 (101535293): tyrosine-protein kinase JAK1 [K11217; EC 2.7.10.2]
  101535341: TRIF-related adaptor molecule [K05409]
  CXCL8 (101535726): interleukin-8 [K10030]
  IKBKG (101535976): NF-kappa-B essential modulator [K07210]
  CHUK (101536073): inhibitor of nuclear factor kappa-B kinase subunit alpha [K04467; EC 2.7.11.10]
  E2F3 (101536117): transcription factor E2F3 [K06620]
  NFATC3 (101536244): nuclear factor of activated T-cells, cytoplasmic 3 [K17333]
  TIRAP (101536280): toll-interleukin 1 receptor (TIR) domain-containing adaptor protein [K05403]
  NFKBIA (101536420): NF-kappa-B inhibitor alpha [K04734]
  TLR4 (101536535): toll-like receptor 4 [K10160]
  101536651: proliferating cell nuclear antigen [K04802]
  STAT2 (101536685): signal transducer and activator of transcription 2 [K11221]
  105941493: cytochrome c [K08738]
  105941968: cytochrome c [K08738]
  105942099: LOW QUALITY PROTEIN: dual specificity mitogen-activated protein kinase kinase 2-like [K04369; EC 2.7.12.2]

## Compounds on the reference map, across all species
Calcium cation

This pathway is Hepatitis B - Ochotona princeps (American pika).
KEGG pathway opi05161
Class: Human Diseases > Infectious disease: viral

Hepatitis B virus (HBV) is an enveloped virus and contains a partially double-stranded relaxed circular DNA (RC-DNA) genome. After entry into hepatocytes, HBV RC-DNA is transported to the nucleus and converted into a covalently closed circular molecule cccDNA. The cccDNA is the template for transcription of all viral RNAs including the pregenomic RNA (pgRNA), encoding for 7 viral proteins: large, middle, and small envelope proteins (LHBs, MHBs, and SHBs) that form the surface antigen (HBsAg), the core antigen (HBcAg), the e antigen (HBeAg), the HBV polymerase, and the regulatory protein X (HBx). The pgRNA interacts with the viral polymerase protein to initiate the encapsidation into the core particles. Through endoplasmic reticulum, the core particles finish assembling with the envelope proteins and are released. HBV infection leads to a wide spectrum of liver diseases raging from chronic hepatitis, cirrhosis to hepatocellular carcinoma. The mechanism of liver injury is still not clear. However, HBV proteins target host proteins, involved in a variety of functions, thus regulating transcription, cellular signaling cascades, proliferation, differentiation, and apoptosis.

## Diseases
  Hepatitis B (H00412)

## Related pathways
  MAPK signaling pathway; NF-kappa B signaling pathway; Cell cycle; p53 signaling pathway; PI3K-Akt signaling pathway; Apoptosis; Toll-like receptor signaling pathway; RIG-I-like receptor signaling pathway; JAK-STAT signaling pathway
